# Protein homeostasis > proteolysis > metallopeptidase activities > FtsH endopeptidase activities > FtsH plastidial protease complexes

Organism: Secale cereale
Source: MapMan bin assignment (PLAZA 5.0)

Protein homeostasis > proteolysis > metallopeptidase activities > FtsH endopeptidase activities > FtsH plastidial protease complexes > component FtsH1/2/5/6/8 (6):
- GWHGASIY036300
- GWHGASIY012306
- GWHGASIY041312
- GWHGASIY020864
- GWHGASIY038701
- GWHGASIY042167

Protein homeostasis > proteolysis > metallopeptidase activities > FtsH endopeptidase activities > FtsH plastidial protease complexes > component FtsH7/9 (1):
- GWHGASIY032354

Identifier: 19.4.5.8.2
Parent bin: Protein homeostasis > proteolysis > metallopeptidase activities > FtsH endopeptidase activities
Child terms with annotated genes: Protein homeostasis > proteolysis > metallopeptidase activities > FtsH endopeptidase activities > FtsH plastidial protease complexes > component FtsH1/2/5/6/8 (6); Protein homeostasis > proteolysis > metallopeptidase activities > FtsH endopeptidase activities > FtsH plastidial protease complexes > component FtsH7/9 (1)
